A KEGG organism pathway
Organism: Aquabacterium sp. J223 (Prokaryotes > Bacteria > Betaproteobacteria > Aquabacterium)
Derived from the reference map by orthology, which does not show that the pathway is active here.
Only part of this genome's gene assignments is listed here.

Reaction sequence 1 (genes listed for only part of it)
1) UMP <=> UDP. ATP + UMP <=> ADP + UDP (R00158, EC 2.7.4.22). Catalysed by uridylate kinase: pyrH (LRS07_07215).
2) UDP <=> UTP. ATP + UDP <=> ADP + UTP (R00156, EC 2.7.4.6). Catalysed by nucleoside-diphosphate kinase: ndk (LRS07_07105).
3) UTP => CTP. Reaction R00571 or R00573.
4) CTP <=> CDP. ATP + CDP <=> ADP + CTP (R00570, EC 2.7.4.6). Catalysed by nucleoside-diphosphate kinase: ndk.

Further reactions
- Orotate + 5-Phospho-alpha-D-ribose 1-diphosphate <=> Orotidine 5'-phosphate. Orotidine 5'-phosphate + Diphosphate <=> Orotate + 5-Phospho-alpha-D-ribose 1-diphosphate (R01870, EC 2.4.2.10). Catalysed by orotate phosphoribosyltransferase: pyrE (LRS07_02740).
- dUDP <=> dUTP. ATP + dUDP <=> ADP + dUTP (R02331, EC 2.7.4.6). Catalysed by nucleoside-diphosphate kinase: ndk.
- dTMP => dTDP. ATP + dTMP <=> ADP + dTDP (R02094, EC 2.7.4.9). Catalysed by dTMP kinase: tmk (LRS07_13245).
- dTDP <=> dTTP. ATP + dTDP <=> ADP + dTTP (R02093, EC 2.7.4.6). Catalysed by nucleoside-diphosphate kinase: ndk.
- dUMP => dUDP. ATP + dUMP <=> ADP + dUDP (R02098, EC 2.7.4.9). Catalysed by dTMP kinase: tmk.
- dCDP <=> dCTP. ATP + dCDP <=> ADP + dCTP (R02326, EC 2.7.4.6). Catalysed by nucleoside-diphosphate kinase: ndk.
- 2'-Deoxy-5-hydroxymethylcytidine-5'-diphosphate => 2'-Deoxy-5-hydroxymethylcytidine-5'-triphosphate. 2'-Deoxy-5-hydroxymethylcytidine-5'-diphosphate + ATP <=> 2'-Deoxy-5-hydroxymethylcytidine-5'-triphosphate + ADP (R00139, EC 2.7.4.6). Catalysed by nucleoside-diphosphate kinase: ndk.
- dCTP => dUTP. dCTP + H2O <=> dUTP + Ammonia (R02325, EC 3.5.4.13). Catalysed by dCTP deaminase: dcd (LRS07_19855).

Name of this pathway: Pyrimidine metabolism - Aquabacterium sp. J223
KEGG pathway aqj00240
Class: Metabolism > Nucleotide metabolism
